# Nucleotide excision repair - Microvirga thermotolerans
KEGG pathway mico03420
Organism: Microvirga thermotolerans (Prokaryotes > Bacteria > Alphaproteobacteria > Microvirga)
Derived from the reference map by orthology, which does not show that the pathway is active here.
Class: Genetic Information Processing > Replication and repair

## Genes
  mfd (GDR74_09725): transcription-repair coupling factor [K03723; EC 5.6.2.4]
  uvrA (GDR74_11120): excinuclease ABC subunit UvrA [K03701]
  uvrB (GDR74_14020): excinuclease ABC subunit UvrB [K03702]
  uvrC (GDR74_14220): excinuclease ABC subunit UvrC [K03703]
  GDR74_07085: AAA family ATPase [K03657; EC 5.6.2.4]
  polA (GDR74_17795): DNA polymerase I [K02335; EC 2.7.7.7]
  ligA (GDR74_13310): NAD-dependent DNA ligase LigA [K01972; EC 6.5.1.2]
